Regulon: Pavir.2NG588000 targets (part 7 of 13)
Species: Panicum virgatum
Database: PlantRegMap

Genes with the motif in their promoter, continued:
Pavir.5KG541500, Pavir.5KG542300, Pavir.5KG543300, Pavir.5KG543400, Pavir.5KG544400, Pavir.5KG544600, Pavir.5KG544800, Pavir.5KG545900, Pavir.5KG546000, Pavir.5KG547400, Pavir.5KG547600, Pavir.5KG547700, Pavir.5KG547800, Pavir.5KG549000, Pavir.5KG549200, Pavir.5KG550100, Pavir.5KG551600, Pavir.5KG552200, Pavir.5KG554000, Pavir.5KG555000, Pavir.5KG555500, Pavir.5KG556300, Pavir.5KG556400, Pavir.5KG556700, Pavir.5KG556800,
Pavir.5KG556900, Pavir.5KG557400, Pavir.5KG557600, Pavir.5KG557700, Pavir.5KG558300, Pavir.5KG558400, Pavir.5KG558900, Pavir.5KG559900, Pavir.5KG560000, Pavir.5KG561800, Pavir.5KG561900, Pavir.5KG562300, Pavir.5KG562800, Pavir.5KG563200, Pavir.5KG564500, Pavir.5KG564700, Pavir.5KG564900, Pavir.5KG565300, Pavir.5KG565600, Pavir.5KG566000, Pavir.5KG566300, Pavir.5KG567600, Pavir.5KG568700, Pavir.5KG569300, Pavir.5KG569800,
Pavir.5KG570600, Pavir.5KG570700, Pavir.5KG571100, Pavir.5KG572000, Pavir.5KG572700, Pavir.5KG573700, Pavir.5KG574200, Pavir.5KG575900, Pavir.5KG576400, Pavir.5KG577500, Pavir.5KG577700, Pavir.5KG577800, Pavir.5KG579100, Pavir.5KG580900, Pavir.5KG581600, Pavir.5KG581700, Pavir.5KG582100, Pavir.5KG582500, Pavir.5KG582600, Pavir.5KG583200, Pavir.5KG583600, Pavir.5KG583700, Pavir.5KG583900, Pavir.5KG584800, Pavir.5KG585300,
Pavir.5KG585400, Pavir.5KG585700, Pavir.5KG585800, Pavir.5KG586300, Pavir.5KG586400, Pavir.5KG588200, Pavir.5KG588400, Pavir.5KG588600, Pavir.5KG589000, Pavir.5KG589100, Pavir.5KG589600, Pavir.5KG589700, Pavir.5KG590400, Pavir.5KG590500, Pavir.5KG591000, Pavir.5KG591200, Pavir.5KG592500, Pavir.5KG592900, Pavir.5KG593000, Pavir.5KG593500, Pavir.5KG593600, Pavir.5KG595800, Pavir.5KG596500, Pavir.5KG596600, Pavir.5KG596900,
Pavir.5KG598400, Pavir.5KG600200, Pavir.5KG600300, Pavir.5KG600600, Pavir.5KG600700, Pavir.5KG600900, Pavir.5KG601400, Pavir.5KG601500, Pavir.5KG603100, Pavir.5KG604000, Pavir.5KG604200, Pavir.5KG604900, Pavir.5KG605400, Pavir.5KG605600, Pavir.5KG605900, Pavir.5KG607100, Pavir.5KG607300, Pavir.5KG608700, Pavir.5KG608800, Pavir.5KG609000, Pavir.5KG612500, Pavir.5KG613500, Pavir.5KG613600, Pavir.5KG614400, Pavir.5KG614700,
Pavir.5KG614900, Pavir.5KG616200, Pavir.5KG616700, Pavir.5KG617300, Pavir.5KG618000, Pavir.5KG618800, Pavir.5KG619200, Pavir.5KG619400, Pavir.5KG620100, Pavir.5KG620400, Pavir.5KG620900, Pavir.5KG621100, Pavir.5KG622600, Pavir.5KG622700, Pavir.5KG623100, Pavir.5KG623200, Pavir.5KG625600, Pavir.5KG625800, Pavir.5KG626400, Pavir.5KG626500, Pavir.5KG626600, Pavir.5KG627100, Pavir.5KG627300, Pavir.5KG627700, Pavir.5KG628100,
Pavir.5KG628800, Pavir.5KG629000, Pavir.5KG629200, Pavir.5KG629700, Pavir.5KG629900, Pavir.5KG630800, Pavir.5KG630900, Pavir.5KG631500, Pavir.5KG632500, Pavir.5KG632700, Pavir.5KG633100, Pavir.5KG633300, Pavir.5KG633800, Pavir.5KG634900, Pavir.5KG635000, Pavir.5KG635600, Pavir.5KG636500, Pavir.5KG636600, Pavir.5KG636900, Pavir.5KG637300, Pavir.5KG638100, Pavir.5KG639200, Pavir.5KG639300, Pavir.5KG640600, Pavir.5KG641300,
Pavir.5KG643700, Pavir.5KG644500, Pavir.5KG645000, Pavir.5KG647900, Pavir.5KG648000, Pavir.5KG648300, Pavir.5KG648600, Pavir.5KG649000, Pavir.5KG649200, Pavir.5KG649400, Pavir.5KG649700, Pavir.5KG650100, Pavir.5KG652000, Pavir.5KG652100, Pavir.5KG652500, Pavir.5KG653300, Pavir.5KG653800, Pavir.5KG654300, Pavir.5KG655400, Pavir.5KG655600, Pavir.5KG655800, Pavir.5KG656500, Pavir.5KG657300, Pavir.5KG657400, Pavir.5KG658600,
Pavir.5KG659000, Pavir.5KG659600, Pavir.5KG661300, Pavir.5KG662100, Pavir.5KG663500, Pavir.5KG663800, Pavir.5KG664200, Pavir.5KG664400, Pavir.5KG664700, Pavir.5KG665500, Pavir.5KG666100, Pavir.5KG666200, Pavir.5KG666600, Pavir.5KG666700, Pavir.5KG667000, Pavir.5KG667600, Pavir.5KG668700, Pavir.5KG669400, Pavir.5KG669800, Pavir.5KG670200, Pavir.5KG670300, Pavir.5KG670500, Pavir.5KG671000, Pavir.5KG671100, Pavir.5KG673000,
Pavir.5KG673400, Pavir.5KG673600, Pavir.5KG674100, Pavir.5KG674700, Pavir.5KG675000, Pavir.5KG675500, Pavir.5KG676600, Pavir.5KG677100, Pavir.5KG677600, Pavir.5KG679600, Pavir.5KG680100, Pavir.5KG680300, Pavir.5KG680400, Pavir.5KG681200, Pavir.5KG681300, Pavir.5KG681600, Pavir.5KG682100, Pavir.5KG682300, Pavir.5KG682400, Pavir.5KG684000, Pavir.5KG684200, Pavir.5KG684400, Pavir.5KG684600, Pavir.5KG685300, Pavir.5KG686900,
Pavir.5KG688300, Pavir.5KG689200, Pavir.5KG689300, Pavir.5KG690900, Pavir.5KG692000, Pavir.5KG692300, Pavir.5KG693900, Pavir.5KG694600, Pavir.5KG695900, Pavir.5KG696100, Pavir.5KG696200, Pavir.5KG696900, Pavir.5KG698000, Pavir.5KG698400, Pavir.5KG699200, Pavir.5KG699300, Pavir.5KG699600, Pavir.5KG699800, Pavir.5KG701500, Pavir.5KG701800, Pavir.5KG701900, Pavir.5KG702000, Pavir.5KG702200, Pavir.5KG702500, Pavir.5KG702800,
Pavir.5KG702900, Pavir.5KG704700, Pavir.5KG705100, Pavir.5KG705200, Pavir.5KG706500, Pavir.5KG706900, Pavir.5KG708200, Pavir.5KG708500, Pavir.5KG708900, Pavir.5KG709600, Pavir.5KG709700, Pavir.5KG709900, Pavir.5KG710300, Pavir.5KG710400, Pavir.5KG710500, Pavir.5KG710700, Pavir.5KG711200, Pavir.5KG711300, Pavir.5KG711400, Pavir.5KG711800, Pavir.5KG713200, Pavir.5KG713300, Pavir.5KG713800, Pavir.5KG714300, Pavir.5KG714500,
Pavir.5KG714900, Pavir.5KG715000, Pavir.5KG715100, Pavir.5KG715300, Pavir.5KG715600, Pavir.5KG715900, Pavir.5KG716500, Pavir.5KG717900, Pavir.5KG718200, Pavir.5KG718500, Pavir.5KG718600, Pavir.5KG718700, Pavir.5KG718800, Pavir.5KG719100, Pavir.5KG721600, Pavir.5KG722300, Pavir.5KG722400, Pavir.5KG722600, Pavir.5KG722700, Pavir.5KG723100, Pavir.5KG723200, Pavir.5KG723400, Pavir.5KG723700, Pavir.5KG723800, Pavir.5KG723900,
Pavir.5KG724100, Pavir.5KG724200, Pavir.5KG725000, Pavir.5KG725400, Pavir.5KG725900, Pavir.5KG727700, Pavir.5KG728100, Pavir.5KG728500, Pavir.5KG728900, Pavir.5KG729200, Pavir.5KG729300, Pavir.5KG730100, Pavir.5KG730800, Pavir.5KG731000, Pavir.5KG731100, Pavir.5KG731300, Pavir.5KG731500, Pavir.5KG731700, Pavir.5KG732000, Pavir.5KG732500, Pavir.5KG734500, Pavir.5KG734600, Pavir.5KG735000, Pavir.5KG735300, Pavir.5KG736300,
Pavir.5KG737100, Pavir.5KG737500, Pavir.5KG739800, Pavir.5KG739900, Pavir.5KG740000, Pavir.5KG740100, Pavir.5KG740500, Pavir.5KG741200, Pavir.5KG741500, Pavir.5KG741600, Pavir.5KG741900, Pavir.5KG742800, Pavir.5KG743000, Pavir.5KG743300, Pavir.5KG743500, Pavir.5KG744300, Pavir.5KG745800, Pavir.5KG746200, Pavir.5KG746300, Pavir.5KG746400, Pavir.5KG748700, Pavir.5KG749600, Pavir.5KG749800, Pavir.5KG750400, Pavir.5KG750800,
Pavir.5KG753700, Pavir.5KG753800, Pavir.5KG754400, Pavir.5KG754700, Pavir.5KG755500, Pavir.5KG757300, Pavir.5KG759900, Pavir.5KG760200, Pavir.5KG761800, Pavir.5KG762700, Pavir.5KG763000, Pavir.5KG763100, Pavir.5KG763200, Pavir.5KG763300, Pavir.5KG763500, Pavir.5KG764000, Pavir.5KG764500, Pavir.5KG766200, Pavir.5KG768100, Pavir.5KG768700, Pavir.5KG769600, Pavir.5KG770400, Pavir.5KG771100, Pavir.5KG771800, Pavir.5KG771900,
Pavir.5KG772100, Pavir.5KG773200, Pavir.5KG773800, Pavir.5KG774700, Pavir.5KG775200, Pavir.5KG775400, Pavir.5KG776300, Pavir.5KG776500, Pavir.5KG777100, Pavir.5KG778000, Pavir.5KG778500, Pavir.5KG779400, Pavir.5KG780700, Pavir.5KG780900, Pavir.5KG781200, Pavir.5KG781800, Pavir.5NG000200, Pavir.5NG000400, Pavir.5NG000500, Pavir.5NG001700, Pavir.5NG002000, Pavir.5NG002100, Pavir.5NG002800, Pavir.5NG004600, Pavir.5NG005100,
Pavir.5NG005500, Pavir.5NG005900, Pavir.5NG006000, Pavir.5NG007100, Pavir.5NG007600, Pavir.5NG007700, Pavir.5NG007800, Pavir.5NG008200, Pavir.5NG010600, Pavir.5NG010700, Pavir.5NG011000, Pavir.5NG012000, Pavir.5NG012500, Pavir.5NG013200, Pavir.5NG014000, Pavir.5NG014100, Pavir.5NG014500, Pavir.5NG015800, Pavir.5NG016000, Pavir.5NG016800, Pavir.5NG016900, Pavir.5NG017000, Pavir.5NG018400, Pavir.5NG019200, Pavir.5NG019300,
Pavir.5NG019400, Pavir.5NG020900, Pavir.5NG021000, Pavir.5NG021200, Pavir.5NG021400, Pavir.5NG021600, Pavir.5NG022000, Pavir.5NG022300, Pavir.5NG022400, Pavir.5NG022800, Pavir.5NG024000, Pavir.5NG024500, Pavir.5NG024600, Pavir.5NG024700, Pavir.5NG025100, Pavir.5NG025700, Pavir.5NG027100, Pavir.5NG027200, Pavir.5NG027600, Pavir.5NG027900, Pavir.5NG028100, Pavir.5NG028500, Pavir.5NG028800, Pavir.5NG029700, Pavir.5NG030200,
Pavir.5NG030300, Pavir.5NG031600, Pavir.5NG031700, Pavir.5NG031800, Pavir.5NG032100, Pavir.5NG032200, Pavir.5NG032400, Pavir.5NG033100, Pavir.5NG033500, Pavir.5NG034100, Pavir.5NG035100, Pavir.5NG035200, Pavir.5NG035300, Pavir.5NG035600, Pavir.5NG035800, Pavir.5NG036200, Pavir.5NG036300, Pavir.5NG036600, Pavir.5NG037200, Pavir.5NG037900, Pavir.5NG038100, Pavir.5NG038600, Pavir.5NG038800, Pavir.5NG039100, Pavir.5NG039500,
Pavir.5NG040300, Pavir.5NG040400, Pavir.5NG040700, Pavir.5NG042000, Pavir.5NG042700, Pavir.5NG042800, Pavir.5NG042900, Pavir.5NG043300, Pavir.5NG043400, Pavir.5NG043700, Pavir.5NG043900, Pavir.5NG044000, Pavir.5NG044100, Pavir.5NG044800, Pavir.5NG045900, Pavir.5NG046300, Pavir.5NG046400, Pavir.5NG046600, Pavir.5NG048400, Pavir.5NG048700, Pavir.5NG048800, Pavir.5NG049100, Pavir.5NG049300, Pavir.5NG049600, Pavir.5NG050100,
Pavir.5NG050800, Pavir.5NG050900, Pavir.5NG051200, Pavir.5NG051500, Pavir.5NG051600, Pavir.5NG051800, Pavir.5NG052600, Pavir.5NG052900, Pavir.5NG053500, Pavir.5NG053900, Pavir.5NG054300, Pavir.5NG055200, Pavir.5NG056000, Pavir.5NG056400, Pavir.5NG056900, Pavir.5NG057300, Pavir.5NG060800, Pavir.5NG061500, Pavir.5NG062300, Pavir.5NG062600, Pavir.5NG062700, Pavir.5NG063000, Pavir.5NG063400, Pavir.5NG063800, Pavir.5NG065100,
Pavir.5NG065400, Pavir.5NG066000, Pavir.5NG067500, Pavir.5NG067700, Pavir.5NG067900, Pavir.5NG069000, Pavir.5NG069200, Pavir.5NG069500, Pavir.5NG070100, Pavir.5NG071200, Pavir.5NG071300, Pavir.5NG071600, Pavir.5NG071700, Pavir.5NG074000, Pavir.5NG074700, Pavir.5NG075500, Pavir.5NG075600, Pavir.5NG076200, Pavir.5NG077100, Pavir.5NG077300, Pavir.5NG077700, Pavir.5NG078200, Pavir.5NG078600, Pavir.5NG079300, Pavir.5NG079400,
Pavir.5NG079600, Pavir.5NG079700, Pavir.5NG079900, Pavir.5NG080400, Pavir.5NG081300, Pavir.5NG082000, Pavir.5NG082900, Pavir.5NG084600, Pavir.5NG085200, Pavir.5NG086000, Pavir.5NG086200, Pavir.5NG086300, Pavir.5NG086700, Pavir.5NG087300, Pavir.5NG088400, Pavir.5NG088800, Pavir.5NG089700, Pavir.5NG090700, Pavir.5NG091200, Pavir.5NG091300, Pavir.5NG091500, Pavir.5NG091600, Pavir.5NG092400, Pavir.5NG092900, Pavir.5NG093100,
Pavir.5NG093300, Pavir.5NG093500, Pavir.5NG094100, Pavir.5NG094800, Pavir.5NG094900, Pavir.5NG095000, Pavir.5NG095200, Pavir.5NG095400, Pavir.5NG095500, Pavir.5NG096800, Pavir.5NG098800, Pavir.5NG099800, Pavir.5NG100000, Pavir.5NG100300, Pavir.5NG101000, Pavir.5NG101300, Pavir.5NG101600, Pavir.5NG101800, Pavir.5NG102000, Pavir.5NG102500, Pavir.5NG102700, Pavir.5NG103300, Pavir.5NG103400, Pavir.5NG103500, Pavir.5NG104000,
Pavir.5NG105200, Pavir.5NG105700, Pavir.5NG106300, Pavir.5NG106800, Pavir.5NG107000, Pavir.5NG108100, Pavir.5NG108800, Pavir.5NG109700, Pavir.5NG110000, Pavir.5NG110400, Pavir.5NG110500, Pavir.5NG110600, Pavir.5NG110800, Pavir.5NG111000, Pavir.5NG111700, Pavir.5NG112000, Pavir.5NG112100, Pavir.5NG112200, Pavir.5NG112300, Pavir.5NG112600, Pavir.5NG112700, Pavir.5NG113000, Pavir.5NG113600, Pavir.5NG113800, Pavir.5NG114500,
Pavir.5NG114600, Pavir.5NG114700, Pavir.5NG115100, Pavir.5NG115300, Pavir.5NG115800, Pavir.5NG116200, Pavir.5NG116600, Pavir.5NG116700, Pavir.5NG117100, Pavir.5NG117200, Pavir.5NG118400, Pavir.5NG119300, Pavir.5NG119600, Pavir.5NG120300, Pavir.5NG120600, Pavir.5NG122500, Pavir.5NG122700, Pavir.5NG123000, Pavir.5NG123300, Pavir.5NG123400, Pavir.5NG123500, Pavir.5NG124100, Pavir.5NG124200, Pavir.5NG124500, Pavir.5NG124800,
Pavir.5NG124900, Pavir.5NG126000, Pavir.5NG126500, Pavir.5NG127800, Pavir.5NG128200, Pavir.5NG129500, Pavir.5NG129700, Pavir.5NG130900, Pavir.5NG132000, Pavir.5NG132100, Pavir.5NG132200, Pavir.5NG132300, Pavir.5NG134700, Pavir.5NG135100, Pavir.5NG135400, Pavir.5NG135600, Pavir.5NG136800, Pavir.5NG138500, Pavir.5NG138800, Pavir.5NG139300, Pavir.5NG140400, Pavir.5NG140500, Pavir.5NG140600, Pavir.5NG141600, Pavir.5NG142100,
Pavir.5NG142600, Pavir.5NG143000, Pavir.5NG143700, Pavir.5NG143800, Pavir.5NG145300, Pavir.5NG145400, Pavir.5NG145700, Pavir.5NG145800, Pavir.5NG146100, Pavir.5NG147400, Pavir.5NG147500, Pavir.5NG147700, Pavir.5NG147800, Pavir.5NG147900, Pavir.5NG149000, Pavir.5NG149300, Pavir.5NG149900, Pavir.5NG150200, Pavir.5NG150300, Pavir.5NG150400, Pavir.5NG151400, Pavir.5NG151500, Pavir.5NG153600, Pavir.5NG153700, Pavir.5NG153800,
Pavir.5NG154100, Pavir.5NG154300, Pavir.5NG154500, Pavir.5NG154800, Pavir.5NG154900, Pavir.5NG155300, Pavir.5NG155700, Pavir.5NG155900, Pavir.5NG156000, Pavir.5NG156300, Pavir.5NG156400, Pavir.5NG156600, Pavir.5NG156800, Pavir.5NG157000, Pavir.5NG159400, Pavir.5NG159500, Pavir.5NG160300, Pavir.5NG160700, Pavir.5NG160900, Pavir.5NG161000, Pavir.5NG161700, Pavir.5NG164100, Pavir.5NG165400, Pavir.5NG166200, Pavir.5NG166800,
Pavir.5NG167400, Pavir.5NG168000, Pavir.5NG168200, Pavir.5NG168300, Pavir.5NG169100, Pavir.5NG169600, Pavir.5NG170200, Pavir.5NG170500, Pavir.5NG171300, Pavir.5NG171400, Pavir.5NG171600, Pavir.5NG172400, Pavir.5NG172500, Pavir.5NG173100, Pavir.5NG173200, Pavir.5NG173600, Pavir.5NG174500, Pavir.5NG175600, Pavir.5NG176100, Pavir.5NG176300, Pavir.5NG176400, Pavir.5NG178300, Pavir.5NG178900, Pavir.5NG179400, Pavir.5NG179800,
Pavir.5NG180500, Pavir.5NG180800, Pavir.5NG181300, Pavir.5NG182200, Pavir.5NG182600, Pavir.5NG182800, Pavir.5NG182900, Pavir.5NG184100, Pavir.5NG184200, Pavir.5NG184700, Pavir.5NG184800, Pavir.5NG184900, Pavir.5NG186000, Pavir.5NG186400, Pavir.5NG186900, Pavir.5NG187000, Pavir.5NG187800, Pavir.5NG188000, Pavir.5NG188100, Pavir.5NG188400, Pavir.5NG188700, Pavir.5NG191100, Pavir.5NG191300, Pavir.5NG191500, Pavir.5NG192300,
Pavir.5NG193100, Pavir.5NG193900, Pavir.5NG194100, Pavir.5NG194200, Pavir.5NG194800, Pavir.5NG195100, Pavir.5NG195600, Pavir.5NG195900, Pavir.5NG196200, Pavir.5NG197600, Pavir.5NG198000, Pavir.5NG198200, Pavir.5NG198300, Pavir.5NG198800, Pavir.5NG199100, Pavir.5NG200100, Pavir.5NG200500, Pavir.5NG200700, Pavir.5NG201000, Pavir.5NG201300, Pavir.5NG201400, Pavir.5NG201500, Pavir.5NG202500, Pavir.5NG202800, Pavir.5NG203100,
Pavir.5NG204800, Pavir.5NG205500, Pavir.5NG205800, Pavir.5NG206000, Pavir.5NG206800, Pavir.5NG206900, Pavir.5NG207600, Pavir.5NG207700, Pavir.5NG208900, Pavir.5NG209900, Pavir.5NG210500, Pavir.5NG210600, Pavir.5NG210800, Pavir.5NG211200, Pavir.5NG211600, Pavir.5NG212900, Pavir.5NG213900, Pavir.5NG214300, Pavir.5NG214600, Pavir.5NG216100, Pavir.5NG216200, Pavir.5NG216700, Pavir.5NG217400, Pavir.5NG217700, Pavir.5NG217800,
Pavir.5NG218400, Pavir.5NG220000, Pavir.5NG220200, Pavir.5NG220300, Pavir.5NG221400, Pavir.5NG222600, Pavir.5NG222800, Pavir.5NG223500, Pavir.5NG223800, Pavir.5NG225600, Pavir.5NG226200, Pavir.5NG226300, Pavir.5NG226400, Pavir.5NG226900, Pavir.5NG227500, Pavir.5NG228400, Pavir.5NG229000, Pavir.5NG229200, Pavir.5NG229800, Pavir.5NG230200, Pavir.5NG230600, Pavir.5NG231600, Pavir.5NG232400, Pavir.5NG232500, Pavir.5NG235600,
Pavir.5NG235900, Pavir.5NG237400, Pavir.5NG237500, Pavir.5NG238100, Pavir.5NG239100, Pavir.5NG239300, Pavir.5NG239400, Pavir.5NG239500, Pavir.5NG240200, Pavir.5NG240300, Pavir.5NG240900, Pavir.5NG241400, Pavir.5NG241600, Pavir.5NG242100, Pavir.5NG242200, Pavir.5NG242800, Pavir.5NG243000, Pavir.5NG243100, Pavir.5NG243500, Pavir.5NG243600, Pavir.5NG244900, Pavir.5NG245100, Pavir.5NG245800, Pavir.5NG245900, Pavir.5NG246200,
Pavir.5NG246300, Pavir.5NG246400, Pavir.5NG247000, Pavir.5NG247400, Pavir.5NG247500, Pavir.5NG247900, Pavir.5NG252700, Pavir.5NG254700, Pavir.5NG255100, Pavir.5NG255800, Pavir.5NG256000, Pavir.5NG256300, Pavir.5NG257000, Pavir.5NG258400, Pavir.5NG258900, Pavir.5NG259300, Pavir.5NG259400, Pavir.5NG260000, Pavir.5NG261200, Pavir.5NG261300, Pavir.5NG261400, Pavir.5NG261500, Pavir.5NG261900, Pavir.5NG263300, Pavir.5NG264400,
Pavir.5NG264700, Pavir.5NG265500, Pavir.5NG266700, Pavir.5NG266800, Pavir.5NG267300, Pavir.5NG267500, Pavir.5NG268100, Pavir.5NG268200, Pavir.5NG269100, Pavir.5NG269900, Pavir.5NG270000, Pavir.5NG271000, Pavir.5NG271600, Pavir.5NG271700, Pavir.5NG273000, Pavir.5NG273400, Pavir.5NG274100, Pavir.5NG274900, Pavir.5NG275200, Pavir.5NG276900, Pavir.5NG277500, Pavir.5NG277900, Pavir.5NG278100, Pavir.5NG278500, Pavir.5NG281600,
Pavir.5NG282100, Pavir.5NG282300, Pavir.5NG282400, Pavir.5NG282600, Pavir.5NG283100, Pavir.5NG283300, Pavir.5NG283800, Pavir.5NG284400, Pavir.5NG284800, Pavir.5NG285000, Pavir.5NG285200, Pavir.5NG285300, Pavir.5NG285600, Pavir.5NG286100, Pavir.5NG286800, Pavir.5NG288800, Pavir.5NG289500, Pavir.5NG289900, Pavir.5NG291100, Pavir.5NG293000, Pavir.5NG293500, Pavir.5NG293600, Pavir.5NG293700, Pavir.5NG293800, Pavir.5NG294600,
Pavir.5NG295000, Pavir.5NG295700, Pavir.5NG297000, Pavir.5NG297200, Pavir.5NG297700, Pavir.5NG297900, Pavir.5NG298000, Pavir.5NG298600, Pavir.5NG299400, Pavir.5NG299700, Pavir.5NG299800, Pavir.5NG300800, Pavir.5NG301500, Pavir.5NG302800, Pavir.5NG303400, Pavir.5NG304300, Pavir.5NG304400, Pavir.5NG304800, Pavir.5NG305400, Pavir.5NG305500, Pavir.5NG306800, Pavir.5NG307100, Pavir.5NG307700, Pavir.5NG309200, Pavir.5NG309500,
Pavir.5NG310600, Pavir.5NG312200, Pavir.5NG312300, Pavir.5NG312400, Pavir.5NG312800, Pavir.5NG313100, Pavir.5NG314100, Pavir.5NG314700, Pavir.5NG315500, Pavir.5NG315600, Pavir.5NG315700, Pavir.5NG316000, Pavir.5NG316300, Pavir.5NG316400, Pavir.5NG316500, Pavir.5NG317500, Pavir.5NG317900, Pavir.5NG318400, Pavir.5NG318800, Pavir.5NG318900, Pavir.5NG319600, Pavir.5NG320300, Pavir.5NG321300, Pavir.5NG322400, Pavir.5NG323400,
Pavir.5NG324000, Pavir.5NG326000, Pavir.5NG326200, Pavir.5NG326600, Pavir.5NG327200, Pavir.5NG327700, Pavir.5NG328200, Pavir.5NG328300, Pavir.5NG329200, Pavir.5NG329500, Pavir.5NG329600, Pavir.5NG330100, Pavir.5NG331200, Pavir.5NG331300, Pavir.5NG331500, Pavir.5NG332100, Pavir.5NG332400, Pavir.5NG332500, Pavir.5NG333700, Pavir.5NG335000, Pavir.5NG335400, Pavir.5NG335900, Pavir.5NG337300, Pavir.5NG337700, Pavir.5NG338000,
Pavir.5NG338200, Pavir.5NG339900, Pavir.5NG341500, Pavir.5NG341600, Pavir.5NG343600, Pavir.5NG344000, Pavir.5NG344400, Pavir.5NG344600, Pavir.5NG345800, Pavir.5NG345900, Pavir.5NG346000, Pavir.5NG346400, Pavir.5NG346900, Pavir.5NG348000, Pavir.5NG348300, Pavir.5NG349100, Pavir.5NG349200, Pavir.5NG349700, Pavir.5NG349800, Pavir.5NG350200, Pavir.5NG350700, Pavir.5NG351600, Pavir.5NG351700, Pavir.5NG354400, Pavir.5NG354500,
Pavir.5NG354600, Pavir.5NG355400, Pavir.5NG355900, Pavir.5NG356300, Pavir.5NG357700, Pavir.5NG357900, Pavir.5NG359300, Pavir.5NG359600, Pavir.5NG359700, Pavir.5NG360000, Pavir.5NG361700, Pavir.5NG361900, Pavir.5NG363500, Pavir.5NG363600, Pavir.5NG364400, Pavir.5NG364600, Pavir.5NG364700, Pavir.5NG364900, Pavir.5NG366100, Pavir.5NG366400, Pavir.5NG366500, Pavir.5NG366900, Pavir.5NG367000, Pavir.5NG368400, Pavir.5NG368600,
Pavir.5NG368800, Pavir.5NG371000, Pavir.5NG371800, Pavir.5NG372300, Pavir.5NG372400, Pavir.5NG372600, Pavir.5NG372800, Pavir.5NG373500, Pavir.5NG373600, Pavir.5NG373800, Pavir.5NG374300, Pavir.5NG374500, Pavir.5NG374600, Pavir.5NG375000, Pavir.5NG375100, Pavir.5NG375200, Pavir.5NG375500, Pavir.5NG375600, Pavir.5NG375800, Pavir.5NG376100, Pavir.5NG376700, Pavir.5NG377800, Pavir.5NG379000, Pavir.5NG379700, Pavir.5NG379800,
Pavir.5NG381700, Pavir.5NG382000, Pavir.5NG383000, Pavir.5NG383100, Pavir.5NG384100, Pavir.5NG384200, Pavir.5NG384400, Pavir.5NG385400, Pavir.5NG385500, Pavir.5NG385900, Pavir.5NG386100, Pavir.5NG386200, Pavir.5NG387100, Pavir.5NG387200, Pavir.5NG388400, Pavir.5NG388600, Pavir.5NG389600, Pavir.5NG390100, Pavir.5NG390300, Pavir.5NG390400, Pavir.5NG390600, Pavir.5NG392000, Pavir.5NG393000, Pavir.5NG393300, Pavir.5NG393600,
Pavir.5NG394300, Pavir.5NG394800, Pavir.5NG395400, Pavir.5NG395500, Pavir.5NG395900, Pavir.5NG396000, Pavir.5NG396500, Pavir.5NG396600, Pavir.5NG396800, Pavir.5NG397200, Pavir.5NG397300, Pavir.5NG397600, Pavir.5NG399600, Pavir.5NG399700, Pavir.5NG400500, Pavir.5NG402900, Pavir.5NG403800, Pavir.5NG404300, Pavir.5NG404500, Pavir.5NG405600, Pavir.5NG406600, Pavir.5NG408400, Pavir.5NG408500, Pavir.5NG408600, Pavir.5NG409000,
Pavir.5NG409200, Pavir.5NG409300, Pavir.5NG409400, Pavir.5NG410000, Pavir.5NG410300, Pavir.5NG412100, Pavir.5NG413300, Pavir.5NG414200, Pavir.5NG414600, Pavir.5NG415100, Pavir.5NG416000, Pavir.5NG416900, Pavir.5NG417700, Pavir.5NG418200, Pavir.5NG418300, Pavir.5NG418600, Pavir.5NG418700, Pavir.5NG420000, Pavir.5NG421000, Pavir.5NG421200, Pavir.5NG421800, Pavir.5NG422400, Pavir.5NG423200, Pavir.5NG423700, Pavir.5NG424000,
Pavir.5NG424100, Pavir.5NG424300, Pavir.5NG424800, Pavir.5NG424900, Pavir.5NG425900, Pavir.5NG426500, Pavir.5NG426600, Pavir.5NG426900, Pavir.5NG427100, Pavir.5NG427700, Pavir.5NG427800, Pavir.5NG429800, Pavir.5NG430400, Pavir.5NG431900, Pavir.5NG432600, Pavir.5NG433000, Pavir.5NG433300, Pavir.5NG433800, Pavir.5NG433900, Pavir.5NG434300, Pavir.5NG435200, Pavir.5NG435600, Pavir.5NG435800, Pavir.5NG436300, Pavir.5NG436600,
Pavir.5NG436700, Pavir.5NG437000, Pavir.5NG437400, Pavir.5NG438600, Pavir.5NG438800, Pavir.5NG439100, Pavir.5NG439700, Pavir.5NG441100, Pavir.5NG441200, Pavir.5NG441500, Pavir.5NG441800, Pavir.5NG442600, Pavir.5NG443300, Pavir.5NG444100, Pavir.5NG444200, Pavir.5NG444300, Pavir.5NG446100, Pavir.5NG446600, Pavir.5NG447700, Pavir.5NG447900, Pavir.5NG449800, Pavir.5NG450200, Pavir.5NG450800, Pavir.5NG451000, Pavir.5NG451200,
Pavir.5NG451400, Pavir.5NG451500, Pavir.5NG452700, Pavir.5NG453900, Pavir.5NG454400, Pavir.5NG454700, Pavir.5NG455000, Pavir.5NG456100, Pavir.5NG456400, Pavir.5NG456700, Pavir.5NG456900, Pavir.5NG457500, Pavir.5NG457600, Pavir.5NG457700, Pavir.5NG457800, Pavir.5NG458100, Pavir.5NG458600, Pavir.5NG459100, Pavir.5NG459800, Pavir.5NG460900, Pavir.5NG461000, Pavir.5NG463400, Pavir.5NG463600, Pavir.5NG463900, Pavir.5NG464400,
Pavir.5NG464500, Pavir.5NG464600, Pavir.5NG464700, Pavir.5NG464900, Pavir.5NG465000, Pavir.5NG465200, Pavir.5NG465400, Pavir.5NG466200, Pavir.5NG468500, Pavir.5NG469200, Pavir.5NG469400, Pavir.5NG469700, Pavir.5NG470400, Pavir.5NG473700, Pavir.5NG474300, Pavir.5NG475600, Pavir.5NG476000, Pavir.5NG477400, Pavir.5NG477900, Pavir.5NG478700, Pavir.5NG478900, Pavir.5NG479100, Pavir.5NG479300, Pavir.5NG479500, Pavir.5NG479800,
Pavir.5NG480100, Pavir.5NG480400, Pavir.5NG480500, Pavir.5NG480600, Pavir.5NG481300, Pavir.5NG481600, Pavir.5NG481700, Pavir.5NG481900, Pavir.5NG482800, Pavir.5NG483000, Pavir.5NG483300, Pavir.5NG484000, Pavir.5NG484100, Pavir.5NG484200, Pavir.5NG484700, Pavir.5NG484800, Pavir.5NG485800, Pavir.5NG486500, Pavir.5NG486700, Pavir.5NG488500, Pavir.5NG489200, Pavir.5NG489400, Pavir.5NG490000, Pavir.5NG490300, Pavir.5NG490700,
Pavir.5NG491000, Pavir.5NG492100, Pavir.5NG492600, Pavir.5NG493000, Pavir.5NG493900, Pavir.5NG494700, Pavir.5NG494800, Pavir.5NG495300, Pavir.5NG496600, Pavir.5NG496700, Pavir.5NG497300, Pavir.5NG500100, Pavir.5NG500200, Pavir.5NG500300, Pavir.5NG502100, Pavir.5NG502200, Pavir.5NG502700, Pavir.5NG503000, Pavir.5NG503700, Pavir.5NG504700, Pavir.5NG504800, Pavir.5NG504900, Pavir.5NG505000, Pavir.5NG506000, Pavir.5NG507000,
Pavir.5NG507200, Pavir.5NG507600, Pavir.5NG508400, Pavir.5NG508600, Pavir.5NG508800, Pavir.5NG511200, Pavir.5NG512000, Pavir.5NG512600, Pavir.5NG512800, Pavir.5NG513000, Pavir.5NG513400, Pavir.5NG514900, Pavir.5NG515200, Pavir.5NG515800, Pavir.5NG516800, Pavir.5NG517300, Pavir.5NG518600, Pavir.5NG519000, Pavir.5NG519500, Pavir.5NG520000, Pavir.5NG520500, Pavir.5NG520800, Pavir.5NG522000, Pavir.5NG522600, Pavir.5NG522700,
Pavir.5NG523700, Pavir.5NG524400, Pavir.5NG524700, Pavir.5NG524800, Pavir.5NG525700, Pavir.5NG525800, Pavir.5NG526400, Pavir.5NG526700, Pavir.5NG527100, Pavir.5NG527900, Pavir.5NG528100, Pavir.5NG528300, Pavir.5NG528400, Pavir.5NG529500, Pavir.5NG531700, Pavir.5NG531800, Pavir.5NG532700, Pavir.5NG533000, Pavir.5NG533100, Pavir.5NG533200, Pavir.5NG533600, Pavir.5NG533700, Pavir.5NG533800, Pavir.5NG534300, Pavir.5NG534400,
Pavir.5NG534500, Pavir.5NG534600, Pavir.5NG534700, Pavir.5NG534800, Pavir.5NG534900, Pavir.5NG535100, Pavir.5NG535200, Pavir.5NG535700, Pavir.5NG535800, Pavir.5NG535900, Pavir.5NG536400, Pavir.5NG536600, Pavir.5NG536900, Pavir.5NG537100, Pavir.5NG537400, Pavir.5NG537500, Pavir.5NG538700, Pavir.5NG539000, Pavir.5NG539100, Pavir.5NG539600, Pavir.5NG540100, Pavir.5NG540300, Pavir.5NG540600, Pavir.5NG540900, Pavir.5NG541000,
Pavir.5NG542300, Pavir.5NG542800, Pavir.5NG543000, Pavir.5NG543300, Pavir.5NG543500, Pavir.5NG544300, Pavir.5NG544600, Pavir.5NG545800, Pavir.5NG546300, Pavir.5NG546800, Pavir.5NG547500, Pavir.5NG547700, Pavir.5NG548800, Pavir.5NG548900, Pavir.5NG549200, Pavir.5NG549500, Pavir.5NG549800, Pavir.5NG549900, Pavir.5NG550100, Pavir.5NG550900, Pavir.5NG551000, Pavir.5NG551100, Pavir.5NG551200, Pavir.5NG551300, Pavir.5NG552600,
Pavir.5NG552800, Pavir.5NG553100, Pavir.5NG553600, Pavir.5NG554500, Pavir.5NG554700, Pavir.5NG555500, Pavir.5NG556200, Pavir.5NG556900, Pavir.5NG558600, Pavir.5NG558800, Pavir.5NG559100, Pavir.5NG559500, Pavir.5NG560200, Pavir.5NG560400, Pavir.5NG560600, Pavir.5NG560700, Pavir.5NG560800, Pavir.5NG561100, Pavir.5NG561600, Pavir.5NG562200, Pavir.5NG562300, Pavir.5NG562400, Pavir.5NG563200, Pavir.5NG563600, Pavir.5NG563900
